Pyrimidine metabolism in Enterococcus devriesei DSM 22802
Subsystem of EMBL GEMs Enterococcus devriesei DSM 22802, a genome-scale metabolic model of Enterococcus devriesei DSM 22802. It holds 4 reactions and 3 genes.
The model file names no subsystems; reactions are grouped by the subsystem or pathway that their identifiers have in BiGG, VMH, KEGG or MetaCyc, so a group may be only a fragment of its pathway.

1. DCMP deaminase, EC 3.5.4.12
   DCMP + H+ + H2O <-> DUMP + Ammonium  (cytosol)
   Genes: ACWOEV_RS08235

2. Pyrimidine-nucleoside phosphorylase (cytosine), EC 2.4.2.2
   Cytosine + Alpha-D-Ribose 1-phosphate -> Cytidine + Phosphate  (cytosol)
   Genes: ACWOEV_RS13610

3. ITP:cytidine 5'-phosphotransferase, EC 2.7.1.48
   Cytidine + ITP -> CMP + H+ + IDP  (cytosol)
   Genes: udk

4. Uridine kinase (ITP:Uridine), EC 2.7.1.48
   ITP + Uridine -> H+ + IDP + UMP  (cytosol)
   Genes: udk